Organism: Tarenaya hassleriana
Source: MapMan bin assignment (PLAZA 5.0)

DOM34-HBS1 aberrant detection complex (3):
THA.LOC104803321, THA.LOC104814967, THA.LOC104821795

Ribosome-associated (RQC) complex (3):
THA.LOC104810689, THA.LOC104817409, THA.LOC104818864

Peptidyl-tRNA hydrolase (1):
THA.LOC104817014

MapMan bin: Protein biosynthesis > mRNA quality control > NGD No-Go Decay
Identifier: 17.3.3
Parent bin: Protein biosynthesis > mRNA quality control
Child terms with annotated genes: Protein biosynthesis > mRNA quality control > NGD No-Go Decay > DOM34-HBS1 aberrant mRNA detection complex (3); Protein biosynthesis > mRNA quality control > NGD No-Go Decay > Ribosome-associated Quality Control (RQC) complex (3); Protein biosynthesis > mRNA quality control > NGD No-Go Decay > peptidyl-tRNA hydrolase (VMS1) (1)
